MapMan bin: Vesicle trafficking > post-Golgi trafficking > target membrane fusion > membrane fusion complexes > Qb-type SNARE components > membrin-group component
Species: Olea europaea
Database: MapMan bin assignment (PLAZA 5.0)
Identifier: 22.3.5.1.2.2
Parent bin: Vesicle trafficking > post-Golgi trafficking > target membrane fusion > membrane fusion complexes > Qb-type SNARE components

Genes assigned to this bin (4):
- Oeu063104.1
- Oeu003870.1
- Oeu032224.2
- Oeu035461.1
